L-homocysteine biosynthesis in Actinacidiphila yanglinensis

Class: Amino-acid biosynthesis. Proteins placed by automatic annotation (unreviewed entries).

Sub-pathway: L-homocysteine from S-adenosyl-L-homocysteine
Step 1 of 1: adenosylhomocysteinase (EC 3.13.2.1). Genes: ahcY (SAMN05216223_12899, A0A1H6E9C6)
  S-adenosyl-L-homocysteine + H2O = L-homocysteine + adenosine [RHEA:21708]
